Regulon: LOC105057852 targets
Species: Elaeis guineensis
Database: PlantRegMap
Product: squamosa promoter-binding-like protein 9
Method: promoter scan with the factor's binding motif, no further support

Genes with the motif in their promoter (220):
LOC105059021, LOC105044354, LOC105039279, LOC105056761, LOC105060079, LOC105061372, LOC105040636, LOC105049443, LOC105057630, LOC105047298, LOC105052165, LOC105059946, LOC105055724, LOC105058912, LOC105043608, LOC105038559, LOC105053093, LOC105052784, LOC105045802, LOC105032890, LOC105042274, LOC105038797, LOC105051664, LOC105040918, LOC105041637,
LOC105049373, LOC105051240, LOC105058244, LOC105036438, LOC105057682, LOC105044382, LOC105045780, LOC105035850, LOC105038750, LOC105059020, LOC105039061, LOC105036211, LOC105041230, LOC105037097, LOC105042250, LOC105053080, LOC105035868, LOC105061008, LOC105041781, LOC105043296, LOC105032914, LOC105050453, LOC105048404, LOC105041310, LOC105034461,
LOC105056566, LOC105053892, LOC105052235, LOC105060045, LOC105051148, LOC105038401, LOC105052329, LOC105051716, LOC105035303, LOC105043529, LOC105051031, LOC105044526, LOC105036993, LOC105038335, LOC105040320, LOC105056291, LOC105055308, LOC105034656, LOC105058991, LOC105049550, LOC105048490, LOC105034029, LOC105038633, LOC105032524, LOC105048533,
LOC105051833, LOC105039976, LOC105049196, LOC105039140, LOC105036169, LOC105036215, LOC105038422, LOC105032052, LOC105056313, LOC105050851, LOC105058830, LOC105050485, LOC105049194, TRNAG-CCC, LOC105055106, LOC105046422, LOC105060167, LOC105043475, LOC105035724, LOC105057279, LOC105055031, LOC105059613, LOC105050173, LOC105036244, LOC105053442,
LOC105055656, LOC105052055, LOC105033353, LOC105048137, LOC105038814, LOC105057935, LOC105050092, LOC105044204, LOC105045760, LOC105054039, LOC105055821, LOC105049774, LOC105039561, LOC105061069, LOC105035114, LOC105053886, LOC105039728, LOC105047139, LOC105056846, LOC105044238, LOC105058036, LOC105045332, LOC105043218, LOC105046536, LOC105046777,
LOC105036295, LOC105045630, LOC105058579, LOC105038825, LOC105035284, LOC105039470, TRNAK-CUU, LOC105055104, LOC105055741, LOC105038713, LOC105046235, LOC105061220, LOC105046652, LOC105060229, LOC105053656, LOC105056527, LOC105042232, LOC105032705, LOC105060539, LOC105053426, LOC105047881, LOC105047830, LOC105046117, LOC105049341, LOC105039123,
LOC105032397, LOC105034663, LOC105040141, LOC105060290, LOC105035247, LOC105042704, LOC105059945, LOC105037716, LOC105053280, LOC105043492, LOC105047701, LOC105058115, LOC105056925, LOC105034938, LOC105047744, LOC105048325, LOC105057120, LOC105057914, LOC105060325, LOC105048233, LOC105044583, LOC105046585, LOC105041653, LOC105034313, LOC105041352,
LOC105050376, LOC105034882, LOC105052231, LOC105044060, LOC105043664, LOC105058472, LOC105041295, LOC105034432, LOC105051062, LOC105039876, LOC105052510, LOC105039936, LOC105035323, LOC105047385, LOC105051846, LOC105045101, LOC105047095, LOC105043048, LOC105051859, LOC105046784, LOC105045965, LOC105049975, LOC105047170, LOC105050446, LOC105033397,
LOC105040818, LOC105059131, LOC105045603, LOC105060926, LOC105059992, LOC105043503, LOC105057635, LOC105047050, LOC105060002, LOC105055663, LOC105033142, LOC105042703, LOC105061469, LOC105033554, LOC105036346, LOC105054653, LOC105049129, LOC105052136, LOC105055576, LOC105041048
